A KEGG organism pathway
Organism: Thermaerobacillus caldiproteolyticus (Prokaryotes > Bacteria > Bacilli > Thermaerobacillus)
Derived from the reference map by orthology, which does not show that the pathway is active here.

Interactions and regulation (reference wiring, genes placed by orthology)
Key: -> activation, -| inhibition, => induced expression, =| repressed expression, --- binding, -+- dissociation, ..> indirect effect, -/- lost interaction, ... state change.
ISX45_09305 [MMAB] -> Cob(II)alamin (binding/association)
Cobamide coenzyme -> scpA/ISX45_09875 [MUT]
Cobamide coenzyme --- meaB
meaB --- scpA/ISX45_09875 [MUT]

Genes
ISX45_09305: cob(I)yrinic acid a,c-diamide adenosyltransferase [K00798; EC 2.5.1.17]
meaB (ISX45_09865): methylmalonyl Co-A mutase-associated GTPase MeaB [K07588; EC 3.6.5.-]
scpA (ISX45_09870): methylmalonyl-CoA mutase [K01847; EC 5.4.99.2]
ISX45_09875: acyl-CoA mutase large subunit family protein [K01847; EC 5.4.99.2]
metH (ISX45_01340): methionine synthase [K00548; EC 2.1.1.13]

Name of this pathway: Cobalamin transport and metabolism - Thermaerobacillus caldiproteolyticus
KEGG pathway acai04980
Class: Organismal Systems > Digestive system
